Sulfur metabolism - Condylostylus longicornis
KEGG pathway clon00920
Organism: Condylostylus longicornis (Eukaryotes > Animals > Insects > Diptera)
Projected from a reference pathway through KEGG orthologs, so not all of it need apply to this organism.
Class: Metabolism > Energy metabolism

Sulfur is an essential element for life and the metabolism of organic sulfur compounds plays an important role in the global sulfur cycle. Sulfur occurs in various oxidation states ranging from +6 in sulfate to -2 in sulfide (H2S). Sulfate reduction can occur in both an energy consuming assimilatory pathway and an energy producing dissimilatory pathway. The assimilatory pathway, which is found in a wide range of organisms, produces reduced sulfur compounds for the biosynthesis of S-containing amino acids and does not lead to direct excretion of sulfide. In the dissimilatory pathway, which is restricted to obligatory anaerobic bacterial and archaeal lineages, sulfate (or sulfur) is the terminal electron acceptor of the respiratory chain producing large quantities of inorganic sulfide. Both pathways start from the activation of sulfate by reaction with ATP to form adenylyl sulfate (APS). In the assimilatory pathway APS is converted to 3'-phosphoadenylyl sulfate (PAPS) and then reduced to sulfite, and sulfite is further reduced to sulfide by the assimilatory sulfite reductase. In the dissimilatory pathway APS is directly reduced to sulfite, and sulfite is further reduced to sulfide by the dissimilatory sulfite reductase. The capacity for oxidation of sulfur is quite widespread among bacteria and archaea, comprising phototrophs and chemolithoautotrophs. The SOX (sulfur-oxidation) system is a well-known sulfur oxidation pathway and is found in both photosynthetic and non-photosynthetic sulfur-oxidizing bacteria. Green sulfur bacteria and purple sulfur bacteria carry out anoxygenic photosynthesis with reduced sulfur compounds such as sulfide and elemental sulfur, as well as thiosulfate (in some species with the SOX system), as the electron donor for photoautotrophic growth. In some chemolithoautotrophic sulfur oxidizers (such as Thiobacillus denitrificans), it has been suggested that dissimilatory sulfur reduction enzymes operate in the reverse direction, forming a sulfur oxidation pathway from sulfite to APS and then to sulfate.

Reactions:
* Sulfate <=> Adenylyl sulfate. ATP + Sulfate <=> Diphosphate + Adenylyl sulfate (R00529, EC 2.7.7.4). Catalysed by sulfate adenylyltransferase: 129617201; 3'-phosphoadenosine 5'-phosphosulfate synthase: Papss (129606771).
* Adenylyl sulfate => 3'-Phosphoadenylyl sulfate. ATP + Adenylyl sulfate <=> ADP + 3'-Phosphoadenylyl sulfate (R00509, EC 2.7.1.25). Catalysed by 3'-phosphoadenosine 5'-phosphosulfate synthase: Papss.
* 3'-Phosphoadenylyl sulfate => Adenylyl sulfate. 3'-Phosphoadenylyl sulfate + H2O <=> Adenylyl sulfate + Orthophosphate (R00508, EC 3.1.3.7). Catalysed by 3'(2'), 5'-bisphosphate nucleotidase: 129611383; Golgi-resident PAP phosphatase: 129605266.
* Sulfite => Sulfate. Sulfite + Oxygen + H2O <=> Sulfate + Hydrogen peroxide (R00533, EC 1.8.3.1). Catalysed by sulfite oxidase: shop (129606665).
* Hydrogen sulfide => S-Sulfanylglutathione. Hydrogen sulfide + Glutathione + Quinone <=> S-Sulfanylglutathione + Hydroquinone (R11929, EC 1.8.5.8). Catalysed by eukaryotic sulfide quinone oxidoreductase: Sqor (129607175).
* S-Sulfanylglutathione => Sulfite. S-Sulfanylglutathione + Oxygen + H2O <=> Glutathione + Sulfite (R08678, EC 1.13.11.18). Catalysed by sulfur dioxygenase: sprt (129607257), 129607701.
* Methanethiol => Hydrogen sulfide. Methanethiol + Oxygen + H2O <=> Hydrogen sulfide + Formaldehyde + Hydrogen peroxide (R01851, EC 1.8.3.4). Catalysed by methanethiol oxidase: 129608000.
* Thiosulfate => Sulfite. Thiosulfate + Cyanide ion <=> Sulfite + Thiocyanate (R01931, EC 2.8.1.1). Catalysed by thiosulfate/3-mercaptopyruvate sulfurtransferase: 129617419.
